Pathway: Glutathione metabolism - Nannochloropsis gaditana
KEGG pathway ngd00480
Organism: Nannochloropsis gaditana (Eukaryotes > Protists > Stramenopiles > Eustigmatophytes)
Projected from a reference pathway through KEGG orthologs, so not all of it need apply to this organism.
Class: Metabolism > Metabolism of other amino acids

## Reactions
* gamma-L-Glutamyl-L-cysteine => Glutathione. ATP + gamma-L-Glutamyl-L-cysteine + Glycine <=> ADP + Orthophosphate + Glutathione (R00497, EC 6.3.2.3). Catalysed by glutathione synthase: NGA_2043800.
* NADPH + Glutathione disulfide => NADP+ + Glutathione. 2 Glutathione + NADP+ <=> Glutathione disulfide + NADPH + H+ (R00115, EC 1.8.1.7). Catalysed by glutathione reductase (NADPH): GSR (NGA_0468200).
* Glutathione => Cys-Gly + L-Glutamate. Glutathione + H2O <=> Cys-Gly + L-Glutamate (R00494, EC 3.4.19.13). Catalysed by gamma-glutamyltranspeptidase / glutathione hydrolase: NGA_2065900.
* Cys-Gly => Glycine + L-Cysteine. Cys-Gly + H2O <=> L-Cysteine + Glycine (R00899, EC 3.4.11.2). Catalysed by aminopeptidase N: PEPN (NGA_0598900).
* Glutathione + L-Amino acid => (5-L-Glutamyl)-L-amino acid + Cys-Gly. Glutathione + L-Amino acid <=> Cys-Gly + (5-L-Glutamyl)-L-amino acid (R01262, EC 2.3.2.2). Catalysed by gamma-glutamyltranspeptidase / glutathione hydrolase: NGA_2065900.
* RX + Glutathione => R-S-Glutathione. RX + Glutathione <=> Halide + R-S-Glutathione (R03522, EC 2.5.1.18). Catalysed by glutathione S-transferase: GST (NGA_0184200).
* R-S-Glutathione => R-S-Cysteinylglycine + L-Glutamate. R-S-Glutathione + H2O <=> R-S-Cysteinylglycine + L-Glutamate (R03916, EC 2.3.2.2). Catalysed by gamma-glutamyltranspeptidase / glutathione hydrolase: NGA_2065900.
* R-S-Cysteinylglycine => S-Substituted L-cysteine + Glycine. R-S-Cysteinylglycine + H2O <=> S-Substituted L-cysteine + Glycine (R04951, EC 3.4.11.2). Catalysed by aminopeptidase N: PEPN.
* NADP+ => NADPH. beta-D-Glucose 6-phosphate + NADP+ <=> D-Glucono-1,5-lactone 6-phosphate + NADPH + H+ (R02736, EC 1.1.1.363, 1.1.1.49). Catalysed by glucose-6-phosphate 1-dehydrogenase: NGA_2122710, NGA_2122720.
* Putrescine => Spermidine. S-Adenosylmethioninamine + Putrescine <=> 5'-Methylthioadenosine + Spermidine (R01920, EC 2.5.1.16). Catalysed by spermidine synthase: SRM (NGA_0519620).
* Cadaverine => Aminopropylcadaverine. S-Adenosylmethioninamine + Cadaverine <=> 5'-Methylthioadenosine + Aminopropylcadaverine (R08359, EC 2.5.1.16). Catalysed by spermidine synthase: SRM.
